Organism: Solanum melongena
Source: PlantRegMap
Method: promoter scan with the factor's binding motif, no further support

Genes with the motif in their promoter (1193):
Sme2.5_00001.1_g00005.1, Sme2.5_00001.1_g00026.1, Sme2.5_00004.1_g00003.1, Sme2.5_00004.1_g00005.1, Sme2.5_00005.1_g00019.1, Sme2.5_00006.1_g00045.1, Sme2.5_00006.1_g00046.1, Sme2.5_00016.1_g00022.1, Sme2.5_00020.1_g00008.1, Sme2.5_00024.1_g00016.1, Sme2.5_00026.1_g00014.1, Sme2.5_00034.1_g00003.1, Sme2.5_00038.1_g00020.1, Sme2.5_00043.1_g00006.1, Sme2.5_00051.1_g00020.1, Sme2.5_00061.1_g00006.1, Sme2.5_00062.1_g00001.1, Sme2.5_00069.1_g00022.1, Sme2.5_00073.1_g00016.1, Sme2.5_00076.1_g00016.1, Sme2.5_00082.1_g00009.1, Sme2.5_00085.1_g00002.1, Sme2.5_00085.1_g00003.1, Sme2.5_00090.1_g00007.1, Sme2.5_00092.1_g00019.1,
Sme2.5_00096.1_g00002.1, Sme2.5_00101.1_g00006.1, Sme2.5_00103.1_g00031.1, Sme2.5_00104.1_g00010.1, Sme2.5_00104.1_g00011.1, Sme2.5_00108.1_g00009.1, Sme2.5_00117.1_g00010.1, Sme2.5_00117.1_g00012.1, Sme2.5_00120.1_g00013.1, Sme2.5_00121.1_g00007.1, Sme2.5_00133.1_g00004.1, Sme2.5_00146.1_g00011.1, Sme2.5_00148.1_g00005.1, Sme2.5_00150.1_g00008.1, Sme2.5_00157.1_g00020.1, Sme2.5_00159.1_g00005.1, Sme2.5_00162.1_g00008.1, Sme2.5_00162.1_g00015.1, Sme2.5_00168.1_g00002.1, Sme2.5_00173.1_g00015.1, Sme2.5_00182.1_g00021.1, Sme2.5_00182.1_g00022.1, Sme2.5_00185.1_g00010.1, Sme2.5_00192.1_g00017.1, Sme2.5_00196.1_g00020.1,
Sme2.5_00197.1_g00007.1, Sme2.5_00200.1_g00013.1, Sme2.5_00201.1_g00007.1, Sme2.5_00205.1_g00010.1, Sme2.5_00205.1_g00014.1, Sme2.5_00207.1_g00009.1, Sme2.5_00213.1_g00001.1, Sme2.5_00213.1_g00002.1, Sme2.5_00215.1_g00001.1, Sme2.5_00215.1_g00009.1, Sme2.5_00215.1_g00010.1, Sme2.5_00222.1_g00007.1, Sme2.5_00226.1_g00014.1, Sme2.5_00226.1_g00015.1, Sme2.5_00235.1_g00007.1, Sme2.5_00235.1_g00013.1, Sme2.5_00246.1_g00005.1, Sme2.5_00247.1_g00012.1, Sme2.5_00247.1_g00013.1, Sme2.5_00249.1_g00008.1, Sme2.5_00249.1_g00013.1, Sme2.5_00249.1_g00021.1, Sme2.5_00250.1_g00004.1, Sme2.5_00251.1_g00004.1, Sme2.5_00253.1_g00009.1,
Sme2.5_00264.1_g00014.1, Sme2.5_00275.1_g00012.1, Sme2.5_00277.1_g00007.1, Sme2.5_00281.1_g00005.1, Sme2.5_00284.1_g00013.1, Sme2.5_00287.1_g00003.1, Sme2.5_00299.1_g00004.1, Sme2.5_00299.1_g00005.1, Sme2.5_00304.1_g00002.1, Sme2.5_00305.1_g00001.1, Sme2.5_00307.1_g00016.1, Sme2.5_00307.1_g00020.1, Sme2.5_00324.1_g00009.1, Sme2.5_00325.1_g00003.1, Sme2.5_00325.1_g00004.1, Sme2.5_00325.1_g00006.1, Sme2.5_00325.1_g00007.1, Sme2.5_00330.1_g00017.1, Sme2.5_00332.1_g00006.1, Sme2.5_00332.1_g00010.1, Sme2.5_00347.1_g00008.1, Sme2.5_00350.1_g00008.1, Sme2.5_00353.1_g00016.1, Sme2.5_00359.1_g00014.1, Sme2.5_00365.1_g00001.1,
Sme2.5_00374.1_g00013.1, Sme2.5_00381.1_g00016.1, Sme2.5_00388.1_g00015.1, Sme2.5_00388.1_g00016.1, Sme2.5_00388.1_g00017.1, Sme2.5_00388.1_g00018.1, Sme2.5_00399.1_g00001.1, Sme2.5_00402.1_g00018.1, Sme2.5_00417.1_g00015.1, Sme2.5_00418.1_g00001.1, Sme2.5_00423.1_g00005.1, Sme2.5_00429.1_g00022.1, Sme2.5_00430.1_g00001.1, Sme2.5_00439.1_g00007.1, Sme2.5_00439.1_g00008.1, Sme2.5_00439.1_g00009.1, Sme2.5_00439.1_g00010.1, Sme2.5_00439.1_g00011.1, Sme2.5_00439.1_g00012.1, Sme2.5_00441.1_g00004.1, Sme2.5_00441.1_g00016.1, Sme2.5_00443.1_g00006.1, Sme2.5_00443.1_g00011.1, Sme2.5_00447.1_g00006.1, Sme2.5_00450.1_g00013.1,
Sme2.5_00450.1_g00016.1, Sme2.5_00453.1_g00014.1, Sme2.5_00457.1_g00010.1, Sme2.5_00463.1_g00007.1, Sme2.5_00465.1_g00002.1, Sme2.5_00465.1_g00003.1, Sme2.5_00468.1_g00026.1, Sme2.5_00477.1_g00006.1, Sme2.5_00489.1_g00009.1, Sme2.5_00492.1_g00008.1, Sme2.5_00493.1_g00004.1, Sme2.5_00495.1_g00004.1, Sme2.5_00502.1_g00005.1, Sme2.5_00507.1_g00002.1, Sme2.5_00516.1_g00004.1, Sme2.5_00517.1_g00005.1, Sme2.5_00519.1_g00009.1, Sme2.5_00529.1_g00007.1, Sme2.5_00539.1_g00002.1, Sme2.5_00540.1_g00007.1, Sme2.5_00542.1_g00015.1, Sme2.5_00543.1_g00009.1, Sme2.5_00546.1_g00004.1, Sme2.5_00557.1_g00016.1, Sme2.5_00559.1_g00010.1,
Sme2.5_00559.1_g00012.1, Sme2.5_00560.1_g00001.1, Sme2.5_00575.1_g00009.1, Sme2.5_00577.1_g00002.1, Sme2.5_00585.1_g00012.1, Sme2.5_00588.1_g00002.1, Sme2.5_00594.1_g00011.1, Sme2.5_00594.1_g00012.1, Sme2.5_00603.1_g00009.1, Sme2.5_00620.1_g00003.1, Sme2.5_00622.1_g00020.1, Sme2.5_00622.1_g00031.1, Sme2.5_00631.1_g00018.1, Sme2.5_00640.1_g00011.1, Sme2.5_00645.1_g00003.1, Sme2.5_00649.1_g00006.1, Sme2.5_00652.1_g00009.1, Sme2.5_00658.1_g00016.1, Sme2.5_00673.1_g00013.1, Sme2.5_00702.1_g00004.1, Sme2.5_00708.1_g00004.1, Sme2.5_00721.1_g00008.1, Sme2.5_00729.1_g00004.1, Sme2.5_00734.1_g00002.1, Sme2.5_00738.1_g00005.1,
Sme2.5_00739.1_g00002.1, Sme2.5_00758.1_g00002.1, Sme2.5_00766.1_g00001.1, Sme2.5_00776.1_g00006.1, Sme2.5_00776.1_g00014.1, Sme2.5_00777.1_g00013.1, Sme2.5_00779.1_g00001.1, Sme2.5_00780.1_g00005.1, Sme2.5_00780.1_g00007.1, Sme2.5_00788.1_g00001.1, Sme2.5_00788.1_g00002.1, Sme2.5_00789.1_g00004.1, Sme2.5_00789.1_g00006.1, Sme2.5_00789.1_g00016.1, Sme2.5_00792.1_g00008.1, Sme2.5_00799.1_g00010.1, Sme2.5_00804.1_g00015.1, Sme2.5_00813.1_g00004.1, Sme2.5_00823.1_g00016.1, Sme2.5_00834.1_g00010.1, Sme2.5_00837.1_g00006.1, Sme2.5_00872.1_g00001.1, Sme2.5_00873.1_g00011.1, Sme2.5_00874.1_g00005.1, Sme2.5_00880.1_g00013.1,
Sme2.5_00881.1_g00007.1, Sme2.5_00889.1_g00006.1, Sme2.5_00892.1_g00010.1, Sme2.5_00905.1_g00013.1, Sme2.5_00905.1_g00014.1, Sme2.5_00911.1_g00007.1, Sme2.5_00911.1_g00008.1, Sme2.5_00917.1_g00001.1, Sme2.5_00917.1_g00002.1, Sme2.5_00917.1_g00010.1, Sme2.5_00918.1_g00004.1, Sme2.5_00921.1_g00002.1, Sme2.5_00936.1_g00001.1, Sme2.5_00937.1_g00005.1, Sme2.5_00940.1_g00012.1, Sme2.5_00948.1_g00008.1, Sme2.5_00960.1_g00014.1, Sme2.5_00961.1_g00007.1, Sme2.5_00974.1_g00006.1, Sme2.5_00982.1_g00004.1, Sme2.5_00984.1_g00009.1, Sme2.5_00984.1_g00010.1, Sme2.5_00984.1_g00012.1, Sme2.5_00985.1_g00009.1, Sme2.5_00989.1_g00002.1,
Sme2.5_00993.1_g00010.1, Sme2.5_00999.1_g00012.1, Sme2.5_01002.1_g00008.1, Sme2.5_01021.1_g00007.1, Sme2.5_01022.1_g00002.1, Sme2.5_01023.1_g00005.1, Sme2.5_01030.1_g00016.1, Sme2.5_01034.1_g00006.1, Sme2.5_01072.1_g00001.1, Sme2.5_01079.1_g00005.1, Sme2.5_01091.1_g00010.1, Sme2.5_01097.1_g00019.1, Sme2.5_01100.1_g00004.1, Sme2.5_01103.1_g00004.1, Sme2.5_01103.1_g00005.1, Sme2.5_01107.1_g00005.1, Sme2.5_01107.1_g00012.1, Sme2.5_01110.1_g00004.1, Sme2.5_01113.1_g00011.1, Sme2.5_01116.1_g00008.1, Sme2.5_01124.1_g00008.1, Sme2.5_01132.1_g00004.1, Sme2.5_01137.1_g00005.1, Sme2.5_01140.1_g00001.1, Sme2.5_01146.1_g00002.1,
Sme2.5_01146.1_g00013.1, Sme2.5_01148.1_g00001.1, Sme2.5_01158.1_g00020.1, Sme2.5_01160.1_g00001.1, Sme2.5_01162.1_g00009.1, Sme2.5_01163.1_g00014.1, Sme2.5_01169.1_g00007.1, Sme2.5_01202.1_g00004.1, Sme2.5_01207.1_g00002.1, Sme2.5_01222.1_g00019.1, Sme2.5_01223.1_g00012.1, Sme2.5_01226.1_g00003.1, Sme2.5_01238.1_g00006.1, Sme2.5_01277.1_g00002.1, Sme2.5_01297.1_g00003.1, Sme2.5_01306.1_g00009.1, Sme2.5_01318.1_g00002.1, Sme2.5_01327.1_g00005.1, Sme2.5_01333.1_g00009.1, Sme2.5_01333.1_g00013.1, Sme2.5_01347.1_g00014.1, Sme2.5_01347.1_g00015.1, Sme2.5_01365.1_g00013.1, Sme2.5_01370.1_g00001.1, Sme2.5_01370.1_g00002.1,
Sme2.5_01370.1_g00003.1, Sme2.5_01376.1_g00002.1, Sme2.5_01380.1_g00001.1, Sme2.5_01394.1_g00007.1, Sme2.5_01420.1_g00002.1, Sme2.5_01420.1_g00012.1, Sme2.5_01424.1_g00002.1, Sme2.5_01441.1_g00010.1, Sme2.5_01443.1_g00004.1, Sme2.5_01444.1_g00007.1, Sme2.5_01460.1_g00001.1, Sme2.5_01463.1_g00021.1, Sme2.5_01463.1_g00022.1, Sme2.5_01466.1_g00007.1, Sme2.5_01471.1_g00010.1, Sme2.5_01487.1_g00004.1, Sme2.5_01488.1_g00001.1, Sme2.5_01493.1_g00003.1, Sme2.5_01500.1_g00016.1, Sme2.5_01518.1_g00007.1, Sme2.5_01520.1_g00007.1, Sme2.5_01523.1_g00001.1, Sme2.5_01524.1_g00002.1, Sme2.5_01524.1_g00007.1, Sme2.5_01539.1_g00002.1,
Sme2.5_01547.1_g00012.1, Sme2.5_01547.1_g00013.1, Sme2.5_01567.1_g00004.1, Sme2.5_01567.1_g00006.1, Sme2.5_01588.1_g00009.1, Sme2.5_01589.1_g00006.1, Sme2.5_01590.1_g00005.1, Sme2.5_01609.1_g00002.1, Sme2.5_01609.1_g00005.1, Sme2.5_01622.1_g00008.1, Sme2.5_01631.1_g00006.1, Sme2.5_01638.1_g00007.1, Sme2.5_01639.1_g00007.1, Sme2.5_01639.1_g00008.1, Sme2.5_01650.1_g00005.1, Sme2.5_01651.1_g00004.1, Sme2.5_01700.1_g00002.1, Sme2.5_01715.1_g00008.1, Sme2.5_01717.1_g00003.1, Sme2.5_01724.1_g00016.1, Sme2.5_01729.1_g00001.1, Sme2.5_01730.1_g00019.1, Sme2.5_01741.1_g00020.1, Sme2.5_01749.1_g00012.1, Sme2.5_01756.1_g00005.1,
Sme2.5_01757.1_g00005.1, Sme2.5_01762.1_g00004.1, Sme2.5_01768.1_g00009.1, Sme2.5_01775.1_g00010.1, Sme2.5_01779.1_g00005.1, Sme2.5_01787.1_g00005.1, Sme2.5_01794.1_g00006.1, Sme2.5_01795.1_g00003.1, Sme2.5_01797.1_g00004.1, Sme2.5_01797.1_g00005.1, Sme2.5_01803.1_g00001.1, Sme2.5_01808.1_g00005.1, Sme2.5_01819.1_g00006.1, Sme2.5_01821.1_g00002.1, Sme2.5_01821.1_g00009.1, Sme2.5_01822.1_g00007.1, Sme2.5_01825.1_g00002.1, Sme2.5_01855.1_g00004.1, Sme2.5_01869.1_g00007.1, Sme2.5_01870.1_g00004.1, Sme2.5_01894.1_g00008.1, Sme2.5_01894.1_g00011.1, Sme2.5_01899.1_g00007.1, Sme2.5_01901.1_g00008.1, Sme2.5_01907.1_g00011.1,
Sme2.5_01907.1_g00016.1, Sme2.5_01917.1_g00001.1, Sme2.5_01917.1_g00006.1, Sme2.5_01921.1_g00002.1, Sme2.5_01921.1_g00007.1, Sme2.5_01928.1_g00008.1, Sme2.5_01929.1_g00010.1, Sme2.5_01930.1_g00001.1, Sme2.5_01963.1_g00009.1, Sme2.5_01971.1_g00001.1, Sme2.5_02006.1_g00006.1, Sme2.5_02006.1_g00007.1, Sme2.5_02006.1_g00008.1, Sme2.5_02011.1_g00001.1, Sme2.5_02014.1_g00002.1, Sme2.5_02022.1_g00007.1, Sme2.5_02028.1_g00004.1, Sme2.5_02033.1_g00008.1, Sme2.5_02038.1_g00003.1, Sme2.5_02044.1_g00007.1, Sme2.5_02047.1_g00002.1, Sme2.5_02049.1_g00001.1, Sme2.5_02057.1_g00007.1, Sme2.5_02074.1_g00005.1, Sme2.5_02088.1_g00004.1,
Sme2.5_02091.1_g00002.1, Sme2.5_02092.1_g00009.1, Sme2.5_02096.1_g00006.1, Sme2.5_02100.1_g00007.1, Sme2.5_02106.1_g00011.1, Sme2.5_02114.1_g00008.1, Sme2.5_02128.1_g00002.1, Sme2.5_02132.1_g00008.1, Sme2.5_02137.1_g00011.1, Sme2.5_02138.1_g00003.1, Sme2.5_02148.1_g00003.1, Sme2.5_02148.1_g00004.1, Sme2.5_02149.1_g00008.1, Sme2.5_02150.1_g00008.1, Sme2.5_02153.1_g00011.1, Sme2.5_02163.1_g00005.1, Sme2.5_02171.1_g00005.1, Sme2.5_02175.1_g00007.1, Sme2.5_02179.1_g00003.1, Sme2.5_02192.1_g00011.1, Sme2.5_02195.1_g00002.1, Sme2.5_02195.1_g00003.1, Sme2.5_02215.1_g00003.1, Sme2.5_02215.1_g00006.1, Sme2.5_02229.1_g00003.1,
Sme2.5_02230.1_g00004.1, Sme2.5_02233.1_g00002.1, Sme2.5_02258.1_g00002.1, Sme2.5_02258.1_g00006.1, Sme2.5_02279.1_g00004.1, Sme2.5_02285.1_g00009.1, Sme2.5_02290.1_g00003.1, Sme2.5_02290.1_g00004.1, Sme2.5_02301.1_g00010.1, Sme2.5_02305.1_g00010.1, Sme2.5_02319.1_g00009.1, Sme2.5_02328.1_g00003.1, Sme2.5_02334.1_g00008.1, Sme2.5_02339.1_g00005.1, Sme2.5_02351.1_g00005.1, Sme2.5_02400.1_g00009.1, Sme2.5_02402.1_g00004.1, Sme2.5_02414.1_g00003.1, Sme2.5_02416.1_g00005.1, Sme2.5_02416.1_g00006.1, Sme2.5_02416.1_g00007.1, Sme2.5_02428.1_g00002.1, Sme2.5_02441.1_g00011.1, Sme2.5_02445.1_g00003.1, Sme2.5_02453.1_g00003.1,
Sme2.5_02471.1_g00008.1, Sme2.5_02480.1_g00006.1, Sme2.5_02485.1_g00003.1, Sme2.5_02486.1_g00011.1, Sme2.5_02490.1_g00004.1, Sme2.5_02500.1_g00002.1, Sme2.5_02514.1_g00004.1, Sme2.5_02549.1_g00008.1, Sme2.5_02558.1_g00002.1, Sme2.5_02571.1_g00005.1, Sme2.5_02575.1_g00004.1, Sme2.5_02592.1_g00005.1, Sme2.5_02605.1_g00004.1, Sme2.5_02622.1_g00008.1, Sme2.5_02623.1_g00001.1, Sme2.5_02672.1_g00001.1, Sme2.5_02674.1_g00003.1, Sme2.5_02680.1_g00006.1, Sme2.5_02708.1_g00003.1, Sme2.5_02708.1_g00004.1, Sme2.5_02714.1_g00005.1, Sme2.5_02735.1_g00006.1, Sme2.5_02738.1_g00009.1, Sme2.5_02743.1_g00004.1, Sme2.5_02748.1_g00004.1,
Sme2.5_02768.1_g00005.1, Sme2.5_02792.1_g00005.1, Sme2.5_02817.1_g00002.1, Sme2.5_02827.1_g00001.1, Sme2.5_02829.1_g00009.1, Sme2.5_02831.1_g00007.1, Sme2.5_02832.1_g00004.1, Sme2.5_02845.1_g00012.1, Sme2.5_02845.1_g00013.1, Sme2.5_02845.1_g00014.1, Sme2.5_02845.1_g00016.1, Sme2.5_02869.1_g00005.1, Sme2.5_02882.1_g00005.1, Sme2.5_02896.1_g00003.1, Sme2.5_02902.1_g00007.1, Sme2.5_02924.1_g00006.1, Sme2.5_02928.1_g00002.1, Sme2.5_02954.1_g00005.1, Sme2.5_02966.1_g00004.1, Sme2.5_02980.1_g00005.1, Sme2.5_02980.1_g00006.1, Sme2.5_02984.1_g00001.1, Sme2.5_02985.1_g00003.1, Sme2.5_02994.1_g00007.1, Sme2.5_03004.1_g00002.1,
Sme2.5_03017.1_g00003.1, Sme2.5_03033.1_g00001.1, Sme2.5_03049.1_g00003.1, Sme2.5_03056.1_g00004.1, Sme2.5_03069.1_g00002.1, Sme2.5_03103.1_g00003.1, Sme2.5_03121.1_g00008.1, Sme2.5_03131.1_g00004.1, Sme2.5_03148.1_g00005.1, Sme2.5_03157.1_g00002.1, Sme2.5_03161.1_g00008.1, Sme2.5_03226.1_g00005.1, Sme2.5_03229.1_g00007.1, Sme2.5_03240.1_g00008.1, Sme2.5_03245.1_g00002.1, Sme2.5_03248.1_g00003.1, Sme2.5_03269.1_g00003.1, Sme2.5_03272.1_g00011.1, Sme2.5_03274.1_g00002.1, Sme2.5_03281.1_g00008.1, Sme2.5_03287.1_g00008.1, Sme2.5_03291.1_g00003.1, Sme2.5_03310.1_g00001.1, Sme2.5_03310.1_g00009.1, Sme2.5_03310.1_g00010.1,
Sme2.5_03311.1_g00005.1, Sme2.5_03315.1_g00005.1, Sme2.5_03347.1_g00011.1, Sme2.5_03352.1_g00003.1, Sme2.5_03365.1_g00006.1, Sme2.5_03415.1_g00012.1, Sme2.5_03417.1_g00002.1, Sme2.5_03422.1_g00009.1, Sme2.5_03439.1_g00004.1, Sme2.5_03486.1_g00003.1, Sme2.5_03496.1_g00005.1, Sme2.5_03502.1_g00001.1, Sme2.5_03502.1_g00006.1, Sme2.5_03504.1_g00006.1, Sme2.5_03511.1_g00002.1, Sme2.5_03525.1_g00005.1, Sme2.5_03563.1_g00005.1, Sme2.5_03572.1_g00006.1, Sme2.5_03591.1_g00005.1, Sme2.5_03613.1_g00004.1, Sme2.5_03619.1_g00001.1, Sme2.5_03621.1_g00003.1, Sme2.5_03647.1_g00001.1, Sme2.5_03649.1_g00006.1, Sme2.5_03652.1_g00001.1,
Sme2.5_03671.1_g00007.1, Sme2.5_03675.1_g00002.1, Sme2.5_03698.1_g00004.1, Sme2.5_03725.1_g00001.1, Sme2.5_03726.1_g00002.1, Sme2.5_03754.1_g00005.1, Sme2.5_03767.1_g00003.1, Sme2.5_03769.1_g00005.1, Sme2.5_03797.1_g00007.1, Sme2.5_03805.1_g00002.1, Sme2.5_03809.1_g00003.1, Sme2.5_03853.1_g00004.1, Sme2.5_03870.1_g00005.1, Sme2.5_03893.1_g00002.1, Sme2.5_03926.1_g00004.1, Sme2.5_03942.1_g00004.1, Sme2.5_03955.1_g00001.1, Sme2.5_03955.1_g00002.1, Sme2.5_03967.1_g00004.1, Sme2.5_03969.1_g00003.1, Sme2.5_03993.1_g00002.1, Sme2.5_04004.1_g00009.1, Sme2.5_04050.1_g00002.1, Sme2.5_04065.1_g00005.1, Sme2.5_04075.1_g00005.1,
Sme2.5_04101.1_g00005.1, Sme2.5_04101.1_g00006.1, Sme2.5_04102.1_g00009.1, Sme2.5_04111.1_g00005.1, Sme2.5_04118.1_g00002.1, Sme2.5_04137.1_g00004.1, Sme2.5_04158.1_g00001.1, Sme2.5_04166.1_g00004.1, Sme2.5_04178.1_g00003.1, Sme2.5_04183.1_g00006.1, Sme2.5_04200.1_g00003.1, Sme2.5_04215.1_g00001.1, Sme2.5_04227.1_g00002.1, Sme2.5_04242.1_g00001.1, Sme2.5_04245.1_g00006.1, Sme2.5_04251.1_g00007.1, Sme2.5_04319.1_g00005.1, Sme2.5_04324.1_g00003.1, Sme2.5_04325.1_g00006.1, Sme2.5_04325.1_g00007.1, Sme2.5_04353.1_g00003.1, Sme2.5_04384.1_g00003.1, Sme2.5_04387.1_g00005.1, Sme2.5_04391.1_g00005.1, Sme2.5_04434.1_g00001.1,
Sme2.5_04453.1_g00003.1, Sme2.5_04470.1_g00006.1, Sme2.5_04504.1_g00003.1, Sme2.5_04522.1_g00003.1, Sme2.5_04534.1_g00004.1, Sme2.5_04545.1_g00006.1, Sme2.5_04551.1_g00006.1, Sme2.5_04564.1_g00001.1, Sme2.5_04615.1_g00003.1, Sme2.5_04627.1_g00005.1, Sme2.5_04645.1_g00009.1, Sme2.5_04654.1_g00001.1, Sme2.5_04670.1_g00003.1, Sme2.5_04698.1_g00003.1, Sme2.5_04704.1_g00001.1, Sme2.5_04722.1_g00005.1, Sme2.5_04736.1_g00002.1, Sme2.5_04736.1_g00003.1, Sme2.5_04736.1_g00005.1, Sme2.5_04759.1_g00004.1, Sme2.5_04759.1_g00007.1, Sme2.5_04759.1_g00008.1, Sme2.5_04759.1_g00009.1, Sme2.5_04759.1_g00010.1, Sme2.5_04759.1_g00011.1,
Sme2.5_04786.1_g00002.1, Sme2.5_04796.1_g00006.1, Sme2.5_04820.1_g00001.1, Sme2.5_04839.1_g00006.1, Sme2.5_04853.1_g00004.1, Sme2.5_04877.1_g00006.1, Sme2.5_04887.1_g00003.1, Sme2.5_04904.1_g00003.1, Sme2.5_04918.1_g00004.1, Sme2.5_04919.1_g00002.1, Sme2.5_04924.1_g00003.1, Sme2.5_04940.1_g00002.1, Sme2.5_04940.1_g00004.1, Sme2.5_04954.1_g00001.1, Sme2.5_04962.1_g00005.1, Sme2.5_04980.1_g00005.1, Sme2.5_04984.1_g00003.1, Sme2.5_05021.1_g00003.1, Sme2.5_05023.1_g00001.1, Sme2.5_05023.1_g00004.1, Sme2.5_05113.1_g00002.1, Sme2.5_05113.1_g00003.1, Sme2.5_05159.1_g00004.1, Sme2.5_05172.1_g00003.1, Sme2.5_05174.1_g00001.1,
Sme2.5_05180.1_g00006.1, Sme2.5_05196.1_g00002.1, Sme2.5_05203.1_g00001.1, Sme2.5_05203.1_g00002.1, Sme2.5_05205.1_g00005.1, Sme2.5_05210.1_g00004.1, Sme2.5_05233.1_g00007.1, Sme2.5_05258.1_g00004.1, Sme2.5_05262.1_g00002.1, Sme2.5_05287.1_g00004.1, Sme2.5_05301.1_g00001.1, Sme2.5_05301.1_g00002.1, Sme2.5_05303.1_g00006.1, Sme2.5_05391.1_g00001.1, Sme2.5_05399.1_g00001.1, Sme2.5_05444.1_g00006.1, Sme2.5_05463.1_g00002.1, Sme2.5_05479.1_g00004.1, Sme2.5_05482.1_g00003.1, Sme2.5_05494.1_g00004.1, Sme2.5_05505.1_g00004.1, Sme2.5_05520.1_g00001.1, Sme2.5_05520.1_g00003.1, Sme2.5_05530.1_g00003.1, Sme2.5_05530.1_g00004.1,
Sme2.5_05530.1_g00005.1, Sme2.5_05530.1_g00006.1, Sme2.5_05533.1_g00008.1, Sme2.5_05534.1_g00004.1, Sme2.5_05537.1_g00001.1, Sme2.5_05562.1_g00004.1, Sme2.5_05563.1_g00008.1, Sme2.5_05574.1_g00003.1, Sme2.5_05588.1_g00003.1, Sme2.5_05591.1_g00004.1, Sme2.5_05591.1_g00005.1, Sme2.5_05591.1_g00007.1, Sme2.5_05592.1_g00003.1, Sme2.5_05592.1_g00004.1, Sme2.5_05609.1_g00002.1, Sme2.5_05610.1_g00003.1, Sme2.5_05650.1_g00001.1, Sme2.5_05652.1_g00001.1, Sme2.5_05733.1_g00005.1, Sme2.5_05733.1_g00006.1, Sme2.5_05747.1_g00001.1, Sme2.5_05753.1_g00003.1, Sme2.5_05758.1_g00003.1, Sme2.5_05824.1_g00001.1, Sme2.5_05827.1_g00007.1,
Sme2.5_05827.1_g00008.1, Sme2.5_05829.1_g00001.1, Sme2.5_05847.1_g00002.1, Sme2.5_05869.1_g00002.1, Sme2.5_05879.1_g00003.1, Sme2.5_05921.1_g00004.1, Sme2.5_05925.1_g00002.1, Sme2.5_05937.1_g00002.1, Sme2.5_05937.1_g00003.1, Sme2.5_05937.1_g00004.1, Sme2.5_05946.1_g00001.1, Sme2.5_05946.1_g00002.1, Sme2.5_05946.1_g00005.1, Sme2.5_05986.1_g00005.1, Sme2.5_06023.1_g00004.1, Sme2.5_06032.1_g00001.1, Sme2.5_06062.1_g00001.1, Sme2.5_06062.1_g00004.1, Sme2.5_06064.1_g00009.1, Sme2.5_06092.1_g00005.1, Sme2.5_06095.1_g00002.1, Sme2.5_06105.1_g00004.1, Sme2.5_06121.1_g00001.1, Sme2.5_06121.1_g00002.1, Sme2.5_06178.1_g00001.1,
Sme2.5_06190.1_g00001.1, Sme2.5_06220.1_g00002.1, Sme2.5_06236.1_g00003.1, Sme2.5_06246.1_g00002.1, Sme2.5_06312.1_g00006.1, Sme2.5_06342.1_g00002.1, Sme2.5_06367.1_g00002.1, Sme2.5_06367.1_g00003.1, Sme2.5_06367.1_g00004.1, Sme2.5_06433.1_g00004.1, Sme2.5_06433.1_g00005.1, Sme2.5_06433.1_g00006.1, Sme2.5_06449.1_g00003.1, Sme2.5_06496.1_g00002.1, Sme2.5_06502.1_g00003.1, Sme2.5_06508.1_g00001.1, Sme2.5_06508.1_g00002.1, Sme2.5_06508.1_g00004.1, Sme2.5_06529.1_g00001.1, Sme2.5_06550.1_g00002.1, Sme2.5_06556.1_g00002.1, Sme2.5_06573.1_g00003.1, Sme2.5_06589.1_g00009.1, Sme2.5_06592.1_g00002.1, Sme2.5_06624.1_g00002.1,
Sme2.5_06630.1_g00005.1, Sme2.5_06635.1_g00003.1, Sme2.5_06663.1_g00008.1, Sme2.5_06670.1_g00003.1, Sme2.5_06673.1_g00004.1, Sme2.5_06698.1_g00002.1, Sme2.5_06707.1_g00002.1, Sme2.5_06711.1_g00004.1, Sme2.5_06721.1_g00002.1, Sme2.5_06727.1_g00002.1, Sme2.5_06728.1_g00007.1, Sme2.5_06729.1_g00003.1, Sme2.5_06739.1_g00003.1, Sme2.5_06789.1_g00002.1, Sme2.5_06829.1_g00001.1, Sme2.5_06868.1_g00003.1, Sme2.5_06876.1_g00004.1, Sme2.5_06900.1_g00001.1, Sme2.5_06913.1_g00004.1, Sme2.5_06927.1_g00002.1, Sme2.5_06927.1_g00003.1, Sme2.5_06957.1_g00004.1, Sme2.5_07018.1_g00003.1, Sme2.5_07030.1_g00001.1, Sme2.5_07057.1_g00006.1,
Sme2.5_07099.1_g00004.1, Sme2.5_07100.1_g00001.1, Sme2.5_07100.1_g00002.1, Sme2.5_07100.1_g00004.1, Sme2.5_07100.1_g00005.1, Sme2.5_07170.1_g00001.1, Sme2.5_07223.1_g00001.1, Sme2.5_07238.1_g00003.1, Sme2.5_07242.1_g00002.1, Sme2.5_07244.1_g00003.1, Sme2.5_07266.1_g00002.1, Sme2.5_07267.1_g00006.1, Sme2.5_07270.1_g00003.1, Sme2.5_07291.1_g00004.1, Sme2.5_07295.1_g00002.1, Sme2.5_07330.1_g00002.1, Sme2.5_07438.1_g00006.1, Sme2.5_07544.1_g00001.1, Sme2.5_07554.1_g00003.1, Sme2.5_07587.1_g00002.1, Sme2.5_07594.1_g00003.1, Sme2.5_07628.1_g00003.1, Sme2.5_07640.1_g00002.1, Sme2.5_07657.1_g00001.1, Sme2.5_07677.1_g00002.1,
Sme2.5_07697.1_g00002.1, Sme2.5_07709.1_g00002.1, Sme2.5_07709.1_g00003.1, Sme2.5_07711.1_g00001.1, Sme2.5_07731.1_g00003.1, Sme2.5_07741.1_g00005.1, Sme2.5_07815.1_g00003.1, Sme2.5_07879.1_g00002.1, Sme2.5_07902.1_g00001.1, Sme2.5_07939.1_g00002.1, Sme2.5_07939.1_g00003.1, Sme2.5_07948.1_g00001.1, Sme2.5_07983.1_g00002.1, Sme2.5_08012.1_g00001.1, Sme2.5_08021.1_g00001.1, Sme2.5_08064.1_g00002.1, Sme2.5_08123.1_g00002.1, Sme2.5_08144.1_g00003.1, Sme2.5_08155.1_g00002.1, Sme2.5_08158.1_g00001.1, Sme2.5_08160.1_g00001.1, Sme2.5_08162.1_g00001.1, Sme2.5_08182.1_g00001.1, Sme2.5_08187.1_g00007.1, Sme2.5_08191.1_g00001.1,
Sme2.5_08227.1_g00002.1, Sme2.5_08305.1_g00001.1, Sme2.5_08306.1_g00004.1, Sme2.5_08429.1_g00005.1, Sme2.5_08433.1_g00001.1, Sme2.5_08522.1_g00003.1, Sme2.5_08536.1_g00001.1, Sme2.5_08630.1_g00003.1, Sme2.5_08656.1_g00003.1, Sme2.5_08692.1_g00002.1, Sme2.5_08713.1_g00001.1, Sme2.5_08713.1_g00002.1, Sme2.5_08724.1_g00005.1, Sme2.5_08730.1_g00002.1, Sme2.5_08730.1_g00003.1, Sme2.5_08748.1_g00003.1, Sme2.5_08787.1_g00001.1, Sme2.5_08798.1_g00004.1, Sme2.5_08805.1_g00001.1, Sme2.5_08815.1_g00003.1, Sme2.5_08826.1_g00001.1, Sme2.5_08918.1_g00003.1, Sme2.5_08930.1_g00001.1, Sme2.5_08952.1_g00001.1, Sme2.5_08952.1_g00002.1,
Sme2.5_08965.1_g00001.1, Sme2.5_08993.1_g00008.1, Sme2.5_09020.1_g00004.1, Sme2.5_09035.1_g00002.1, Sme2.5_09072.1_g00006.1, Sme2.5_09102.1_g00001.1, Sme2.5_09125.1_g00003.1, Sme2.5_09134.1_g00003.1, Sme2.5_09184.1_g00003.1, Sme2.5_09199.1_g00003.1, Sme2.5_09200.1_g00001.1, Sme2.5_09228.1_g00003.1, Sme2.5_09253.1_g00002.1, Sme2.5_09253.1_g00003.1, Sme2.5_09272.1_g00002.1, Sme2.5_09272.1_g00003.1, Sme2.5_09344.1_g00005.1, Sme2.5_09380.1_g00001.1, Sme2.5_09412.1_g00004.1, Sme2.5_09422.1_g00003.1, Sme2.5_09431.1_g00001.1, Sme2.5_09456.1_g00002.1, Sme2.5_09468.1_g00001.1, Sme2.5_09510.1_g00004.1, Sme2.5_09511.1_g00001.1,
Sme2.5_09572.1_g00001.1, Sme2.5_09574.1_g00002.1, Sme2.5_09601.1_g00001.1, Sme2.5_09631.1_g00002.1, Sme2.5_09680.1_g00001.1, Sme2.5_09699.1_g00003.1, Sme2.5_09709.1_g00002.1, Sme2.5_09720.1_g00002.1, Sme2.5_09766.1_g00001.1, Sme2.5_09771.1_g00003.1, Sme2.5_09781.1_g00002.1, Sme2.5_09810.1_g00001.1, Sme2.5_09840.1_g00002.1, Sme2.5_09849.1_g00002.1, Sme2.5_09865.1_g00006.1, Sme2.5_09908.1_g00001.1, Sme2.5_09913.1_g00001.1, Sme2.5_09954.1_g00003.1, Sme2.5_09997.1_g00002.1, Sme2.5_10008.1_g00002.1, Sme2.5_10028.1_g00001.1, Sme2.5_10057.1_g00003.1, Sme2.5_10060.1_g00002.1, Sme2.5_10088.1_g00002.1, Sme2.5_10101.1_g00001.1,
Sme2.5_10176.1_g00004.1, Sme2.5_10299.1_g00002.1, Sme2.5_10299.1_g00003.1, Sme2.5_10328.1_g00001.1, Sme2.5_10391.1_g00003.1, Sme2.5_10428.1_g00001.1, Sme2.5_10444.1_g00001.1, Sme2.5_10525.1_g00002.1, Sme2.5_10534.1_g00001.1, Sme2.5_10541.1_g00001.1, Sme2.5_10541.1_g00002.1, Sme2.5_10574.1_g00002.1, Sme2.5_10707.1_g00001.1, Sme2.5_10710.1_g00001.1, Sme2.5_10734.1_g00001.1, Sme2.5_10749.1_g00003.1, Sme2.5_10800.1_g00002.1, Sme2.5_10841.1_g00002.1, Sme2.5_10857.1_g00005.1, Sme2.5_10868.1_g00002.1, Sme2.5_10903.1_g00002.1, Sme2.5_10903.1_g00003.1, Sme2.5_10903.1_g00004.1, Sme2.5_10956.1_g00001.1, Sme2.5_10959.1_g00002.1,
Sme2.5_10990.1_g00003.1, Sme2.5_11003.1_g00002.1, Sme2.5_11012.1_g00001.1, Sme2.5_11024.1_g00001.1, Sme2.5_11037.1_g00001.1, Sme2.5_11072.1_g00001.1, Sme2.5_11092.1_g00001.1, Sme2.5_11115.1_g00001.1, Sme2.5_11174.1_g00001.1, Sme2.5_11210.1_g00001.1, Sme2.5_11227.1_g00001.1, Sme2.5_11232.1_g00004.1, Sme2.5_11257.1_g00001.1, Sme2.5_11257.1_g00002.1, Sme2.5_11323.1_g00002.1, Sme2.5_11353.1_g00001.1, Sme2.5_11379.1_g00005.1, Sme2.5_11379.1_g00006.1, Sme2.5_11390.1_g00001.1, Sme2.5_11417.1_g00002.1, Sme2.5_11478.1_g00002.1, Sme2.5_11480.1_g00002.1, Sme2.5_11529.1_g00002.1, Sme2.5_11596.1_g00001.1, Sme2.5_11622.1_g00001.1,
Sme2.5_11627.1_g00002.1, Sme2.5_11661.1_g00001.1, Sme2.5_11708.1_g00003.1, Sme2.5_11742.1_g00001.1, Sme2.5_11797.1_g00001.1, Sme2.5_11821.1_g00002.1, Sme2.5_11822.1_g00001.1, Sme2.5_11844.1_g00001.1, Sme2.5_11861.1_g00002.1, Sme2.5_11904.1_g00001.1, Sme2.5_11904.1_g00002.1, Sme2.5_11917.1_g00001.1, Sme2.5_11922.1_g00004.1, Sme2.5_11927.1_g00001.1, Sme2.5_11983.1_g00001.1, Sme2.5_12031.1_g00005.1, Sme2.5_12063.1_g00002.1, Sme2.5_12072.1_g00001.1, Sme2.5_12083.1_g00002.1, Sme2.5_12100.1_g00001.1, Sme2.5_12140.1_g00001.1, Sme2.5_12140.1_g00005.1, Sme2.5_12156.1_g00001.1, Sme2.5_12156.1_g00002.1, Sme2.5_12191.1_g00001.1,
Sme2.5_12244.1_g00001.1, Sme2.5_12254.1_g00007.1, Sme2.5_12355.1_g00001.1, Sme2.5_12384.1_g00002.1, Sme2.5_12388.1_g00001.1, Sme2.5_12391.1_g00002.1, Sme2.5_12397.1_g00001.1, Sme2.5_12398.1_g00002.1, Sme2.5_12417.1_g00001.1, Sme2.5_12450.1_g00002.1, Sme2.5_12488.1_g00002.1, Sme2.5_12495.1_g00001.1, Sme2.5_12586.1_g00001.1, Sme2.5_12632.1_g00001.1, Sme2.5_12648.1_g00002.1, Sme2.5_12682.1_g00001.1, Sme2.5_12696.1_g00003.1, Sme2.5_12724.1_g00002.1, Sme2.5_12743.1_g00001.1, Sme2.5_12794.1_g00001.1, Sme2.5_12841.1_g00002.1, Sme2.5_12903.1_g00002.1, Sme2.5_12914.1_g00002.1, Sme2.5_12915.1_g00001.1, Sme2.5_12949.1_g00002.1,
Sme2.5_12970.1_g00001.1, Sme2.5_12985.1_g00003.1, Sme2.5_12985.1_g00004.1, Sme2.5_13053.1_g00002.1, Sme2.5_13083.1_g00001.1, Sme2.5_13085.1_g00001.1, Sme2.5_13085.1_g00003.1, Sme2.5_13085.1_g00004.1, Sme2.5_13125.1_g00002.1, Sme2.5_13126.1_g00002.1, Sme2.5_13153.1_g00001.1, Sme2.5_13178.1_g00001.1, Sme2.5_13252.1_g00004.1, Sme2.5_13341.1_g00002.1, Sme2.5_13374.1_g00005.1, Sme2.5_13422.1_g00002.1, Sme2.5_13422.1_g00003.1, Sme2.5_13488.1_g00002.1, Sme2.5_13597.1_g00001.1, Sme2.5_13839.1_g00001.1, Sme2.5_13842.1_g00003.1, Sme2.5_13845.1_g00002.1, Sme2.5_13850.1_g00001.1, Sme2.5_13874.1_g00003.1, Sme2.5_13874.1_g00004.1,
Sme2.5_13913.1_g00001.1, Sme2.5_13913.1_g00002.1, Sme2.5_13913.1_g00003.1, Sme2.5_13967.1_g00001.1, Sme2.5_13987.1_g00004.1, Sme2.5_13999.1_g00001.1, Sme2.5_14047.1_g00001.1, Sme2.5_14126.1_g00001.1, Sme2.5_14335.1_g00001.1, Sme2.5_14343.1_g00001.1, Sme2.5_14361.1_g00003.1, Sme2.5_14380.1_g00001.1, Sme2.5_14422.1_g00001.1, Sme2.5_14433.1_g00001.1, Sme2.5_14451.1_g00001.1, Sme2.5_14467.1_g00001.1, Sme2.5_14470.1_g00001.1, Sme2.5_14780.1_g00001.1, Sme2.5_14806.1_g00004.1, Sme2.5_14807.1_g00003.1, Sme2.5_14876.1_g00001.1, Sme2.5_14982.1_g00002.1, Sme2.5_15084.1_g00001.1, Sme2.5_15091.1_g00002.1, Sme2.5_15091.1_g00003.1,
Sme2.5_15150.1_g00001.1, Sme2.5_15173.1_g00002.1, Sme2.5_15210.1_g00001.1, Sme2.5_15230.1_g00001.1, Sme2.5_15246.1_g00001.1, Sme2.5_15286.1_g00001.1, Sme2.5_15286.1_g00002.1, Sme2.5_15286.1_g00003.1, Sme2.5_15318.1_g00001.1, Sme2.5_15318.1_g00002.1, Sme2.5_15360.1_g00001.1, Sme2.5_15360.1_g00002.1, Sme2.5_15602.1_g00002.1, Sme2.5_15628.1_g00001.1, Sme2.5_15628.1_g00002.1, Sme2.5_15628.1_g00003.1, Sme2.5_15631.1_g00001.1, Sme2.5_15668.1_g00001.1, Sme2.5_15708.1_g00001.1, Sme2.5_15708.1_g00002.1, Sme2.5_15987.1_g00001.1, Sme2.5_16073.1_g00001.1, Sme2.5_16110.1_g00001.1, Sme2.5_16156.1_g00003.1, Sme2.5_16190.1_g00001.1,
Sme2.5_16208.1_g00001.1, Sme2.5_16269.1_g00001.1, Sme2.5_16362.1_g00001.1, Sme2.5_16432.1_g00001.1, Sme2.5_16477.1_g00001.1, Sme2.5_16689.1_g00001.1, Sme2.5_16790.1_g00002.1, Sme2.5_16833.1_g00001.1, Sme2.5_16918.1_g00002.1, Sme2.5_16953.1_g00001.1, Sme2.5_16967.1_g00001.1, Sme2.5_17026.1_g00001.1, Sme2.5_17039.1_g00001.1, Sme2.5_17057.1_g00001.1, Sme2.5_17108.1_g00001.1, Sme2.5_17112.1_g00002.1, Sme2.5_17112.1_g00003.1, Sme2.5_17226.1_g00001.1, Sme2.5_17232.1_g00001.1, Sme2.5_17306.1_g00001.1, Sme2.5_17459.1_g00001.1, Sme2.5_17460.1_g00001.1, Sme2.5_17514.1_g00001.1, Sme2.5_17574.1_g00001.1, Sme2.5_17574.1_g00002.1,
Sme2.5_17637.1_g00002.1, Sme2.5_17708.1_g00001.1, Sme2.5_17716.1_g00002.1, Sme2.5_17749.1_g00003.1, Sme2.5_17752.1_g00002.1, Sme2.5_17824.1_g00001.1, Sme2.5_17853.1_g00001.1, Sme2.5_17853.1_g00002.1, Sme2.5_17988.1_g00002.1, Sme2.5_17988.1_g00003.1, Sme2.5_18085.1_g00003.1, Sme2.5_18140.1_g00001.1, Sme2.5_18223.1_g00001.1, Sme2.5_18234.1_g00001.1, Sme2.5_18338.1_g00002.1, Sme2.5_18338.1_g00003.1, Sme2.5_18338.1_g00004.1, Sme2.5_18358.1_g00001.1, Sme2.5_18358.1_g00002.1, Sme2.5_18358.1_g00003.1, Sme2.5_18423.1_g00002.1, Sme2.5_18423.1_g00003.1, Sme2.5_18594.1_g00001.1, Sme2.5_18651.1_g00003.1, Sme2.5_18713.1_g00001.1,
Sme2.5_18763.1_g00001.1, Sme2.5_19029.1_g00001.1, Sme2.5_19099.1_g00001.1, Sme2.5_19099.1_g00002.1, Sme2.5_19178.1_g00002.1, Sme2.5_19187.1_g00001.1, Sme2.5_19291.1_g00001.1, Sme2.5_19330.1_g00001.1, Sme2.5_19408.1_g00001.1, Sme2.5_19409.1_g00001.1, Sme2.5_19454.1_g00001.1, Sme2.5_19472.1_g00001.1, Sme2.5_19472.1_g00002.1, Sme2.5_19472.1_g00003.1, Sme2.5_19524.1_g00001.1, Sme2.5_19629.1_g00001.1, Sme2.5_19693.1_g00001.1, Sme2.5_19714.1_g00001.1, Sme2.5_19787.1_g00001.1, Sme2.5_20101.1_g00001.1, Sme2.5_20125.1_g00001.1, Sme2.5_20475.1_g00001.1, Sme2.5_20498.1_g00001.1, Sme2.5_20603.1_g00001.1, Sme2.5_20603.1_g00003.1,
Sme2.5_20603.1_g00005.1, Sme2.5_20660.1_g00001.1, Sme2.5_20669.1_g00001.1, Sme2.5_20898.1_g00001.1, Sme2.5_20941.1_g00002.1, Sme2.5_21014.1_g00001.1, Sme2.5_21131.1_g00001.1, Sme2.5_21154.1_g00001.1, Sme2.5_21252.1_g00001.1, Sme2.5_21299.1_g00001.1, Sme2.5_21459.1_g00002.1, Sme2.5_21656.1_g00001.1, Sme2.5_21921.1_g00001.1, Sme2.5_22153.1_g00001.1, Sme2.5_22189.1_g00001.1, Sme2.5_22291.1_g00001.1, Sme2.5_22339.1_g00001.1, Sme2.5_22668.1_g00002.1, Sme2.5_22778.1_g00001.1, Sme2.5_22889.1_g00002.1, Sme2.5_22920.1_g00001.1, Sme2.5_22950.1_g00001.1, Sme2.5_23130.1_g00001.1, Sme2.5_23371.1_g00001.1, Sme2.5_23397.1_g00001.1,
Sme2.5_23478.1_g00001.1, Sme2.5_23612.1_g00001.1, Sme2.5_23637.1_g00001.1, Sme2.5_23668.1_g00001.1, Sme2.5_23707.1_g00001.1, Sme2.5_23850.1_g00001.1, Sme2.5_23960.1_g00001.1, Sme2.5_24021.1_g00001.1, Sme2.5_24061.1_g00001.1, Sme2.5_24144.1_g00001.1, Sme2.5_24172.1_g00001.1, Sme2.5_24245.1_g00001.1, Sme2.5_24538.1_g00001.1, Sme2.5_24538.1_g00003.1, Sme2.5_24663.1_g00001.1, Sme2.5_24796.1_g00001.1, Sme2.5_25014.1_g00001.1, Sme2.5_25105.1_g00001.1, Sme2.5_25356.1_g00001.1, Sme2.5_25656.1_g00001.1, Sme2.5_25816.1_g00001.1, Sme2.5_25878.1_g00001.1, Sme2.5_26214.1_g00001.1, Sme2.5_26357.1_g00001.1, Sme2.5_26431.1_g00001.1,
Sme2.5_26694.1_g00001.1, Sme2.5_26712.1_g00001.1, Sme2.5_26763.1_g00001.1, Sme2.5_26792.1_g00001.1, Sme2.5_27127.1_g00001.1, Sme2.5_27176.1_g00001.1, Sme2.5_27277.1_g00001.1, Sme2.5_27346.1_g00001.1, Sme2.5_27875.1_g00001.1, Sme2.5_27887.1_g00001.1, Sme2.5_27934.1_g00001.1, Sme2.5_28496.1_g00001.1, Sme2.5_28973.1_g00001.1, Sme2.5_29109.1_g00001.1, Sme2.5_29249.1_g00001.1, Sme2.5_31120.1_g00001.1, Sme2.5_31320.1_g00001.1, Sme2.5_32919.1_g00001.1

Regulon: Sme2.5_08953.1_g00001.1 targets
